Nitrate reduction (assimilation) in Halalkalibacter okhensis

Class: Nitrogen metabolism. Proteins placed by automatic annotation (unreviewed entries).

Other members. Genes: LQ50_12750 (A0A0B0IF66), LQ50_17505 (A0A0B0IHF6)
